A KEGG organism pathway
Organism: Wohlfahrtiimonas chitiniclastica (Prokaryotes > Bacteria > other Gammaproteobacteria > Wohlfahrtiimonas)
Projected from a reference pathway through KEGG orthologs, so not all of it need apply to this organism.

## Reaction sequence 1 (genes listed for only part of it)
1. 5-Phospho-alpha-D-ribose 1-diphosphate <=> 1-(5-Phospho-D-ribosyl)-ATP. 1-(5-Phospho-D-ribosyl)-ATP + Diphosphate <=> ATP + 5-Phospho-alpha-D-ribose 1-diphosphate (R01071, EC 2.4.2.17). Catalysed by ATP phosphoribosyltransferase: hisG (PE074_05425).
2. 1-(5-Phospho-D-ribosyl)-ATP => Phosphoribosyl-AMP. Reaction R04035. No gene is listed for this step.
3. Phosphoribosyl-AMP => 5-(5-Phospho-D-ribosylaminoformimino)-1-(5-phosphoribosyl)-imidazole-4-carboxamide. Reaction R04037. No gene is listed for this step.
4. 5-(5-Phospho-D-ribosylaminoformimino)-1-(5-phosphoribosyl)-imidazole-4-carboxamide <=> N-(5'-Phospho-D-1'-ribulosylformimino)-5-amino-1-(5''-phospho-D-ribosyl)-4-imidazolecarboxamide (R04640, EC 5.3.1.16). Catalysed by phosphoribosylformimino-5-aminoimidazole carboxamide ribotide isomerase: hisA (PE074_05405).
5. N-(5'-Phospho-D-1'-ribulosylformimino)-5-amino-1-(5''-phospho-D-ribosyl)-4-imidazolecarboxamide => D-erythro-1-(Imidazol-4-yl)glycerol 3-phosphate. N-(5'-Phospho-D-1'-ribulosylformimino)-5-amino-1-(5''-phospho-D-ribosyl)-4-imidazolecarboxamide + L-Glutamine <=> D-erythro-1-(Imidazol-4-yl)glycerol 3-phosphate + 1-(5'-Phosphoribosyl)-5-amino-4-imidazolecarboxamide + L-Glutamate (R04558, EC 4.3.2.10). Catalysed by imidazole glycerol-phosphate synthase subunit HisF: hisF (PE074_05400).
6. D-erythro-1-(Imidazol-4-yl)glycerol 3-phosphate => 3-(Imidazol-4-yl)-2-oxopropyl phosphate. D-erythro-1-(Imidazol-4-yl)glycerol 3-phosphate <=> 3-(Imidazol-4-yl)-2-oxopropyl phosphate + H2O (R03457, EC 4.2.1.19). Catalysed by imidazoleglycerol-phosphate dehydratase / histidinol-phosphatase: hisB (PE074_05410).
7. 3-(Imidazol-4-yl)-2-oxopropyl phosphate <=> L-Histidinol phosphate. L-Histidinol phosphate + 2-Oxoglutarate <=> 3-(Imidazol-4-yl)-2-oxopropyl phosphate + L-Glutamate (R03243, EC 2.6.1.9). Catalysed by histidinol-phosphate aminotransferase: hisC (PE074_05415).
8. L-Histidinol phosphate => L-Histidinol. L-Histidinol phosphate + H2O <=> L-Histidinol + Orthophosphate (R03013, EC 3.1.3.15). Catalysed by imidazoleglycerol-phosphate dehydratase / histidinol-phosphatase: hisB; histidinol-phosphatase: PE074_00825.
9. L-Histidinol => L-Histidinal. L-Histidinol + NAD+ <=> L-Histidinal + NADH + H+ (R03012, EC 1.1.1.23). Catalysed by histidinol dehydrogenase: hisD (PE074_05420).
10. L-Histidinal => L-Histidine. L-Histidinal + H2O + NAD+ <=> L-Histidine + NADH + H+ (R01163, EC 1.1.1.23). Catalysed by histidinol dehydrogenase: hisD.

## Further reactions
* N-Formimino-L-glutamate => L-Glutamate. N-Formimino-L-glutamate + H2O <=> L-Glutamate + Formamide (R02285, EC 3.5.3.8). Catalysed by formiminoglutamase: hutG (PE074_09750).
* L-Glutamate + L-Cysteine => gamma-L-Glutamyl-L-cysteine. ATP + L-Glutamate + L-Cysteine <=> ADP + Orthophosphate + gamma-L-Glutamyl-L-cysteine (R00894, EC 6.3.2.2). Catalysed by glutamate---cysteine ligase: gshA (PE074_06970).
* Imidazole-4-acetaldehyde => Imidazole-4-acetate. Imidazole-4-acetaldehyde + NAD+ + H2O <=> Imidazole-4-acetate + NADH + H+ (R04065, EC 1.2.1.3). Catalysed by aldehyde dehydrogenase (NAD+): PE074_02750.
* N-Methylhistamine => Methylimidazole acetaldehyde. N-Methylhistamine + H2O + Oxygen <=> Methylimidazole acetaldehyde + Ammonia + Hydrogen peroxide (R04674, EC 1.4.3.4). Catalysed by monoamine oxidase: PE074_07930.

This pathway is Histidine metabolism - Wohlfahrtiimonas chitiniclastica.
KEGG pathway wcn00340
Class: Metabolism > Amino acid metabolism
